# Secondary metabolism > phenolics > p-coumaroyl-CoA biosynthesis > p-coumarate:CoA ligase (4CL)

Organism: Carpinus fangiana
Source: MapMan bin assignment (PLAZA 5.0)

Genes assigned to this bin (3):
- Cfa004162
- Cfa016034
- Cfa013516

Identifier: 9.2.1.3
Parent bin: Secondary metabolism > phenolics > p-coumaroyl-CoA biosynthesis
